EMBL GEMs Acinetobacter qingfengensis ANC 4671: Folate biosynthesis
Organism: Acinetobacter qingfengensis ANC 4671
3 reactions and 2 genes.
The model file names no subsystems; reactions are grouped by the subsystem or pathway that their identifiers have in BiGG, VMH, KEGG or MetaCyc, so a group may be only a fragment of its pathway.

1. Dihydroneopterin aldolase (DHNPA_1)
   Dihydroneopterin -> Glycolaldehyde + 2 Amino 4 hydroxy 6 hydroxymethyl 7 8 dihydropteridine  (cytosol)

2. Dihydropteroate synthase (DHPS)
   4-Aminobenzoate + 2 Amino 4 hydroxy 6 hydroxymethyl 7 8 dihydropteridine -> Dihydropteroate + H2O  (cytosol)
   Genes: WP_070069164.1

3. PABB, EC 2.6.1.85
   Chorismate + Ammonium -> 4-amino-4-deoxychorismate + H2O  (cytosol)
   Genes: WP_081409187.1

Genes: WP_070069164.1, WP_081409187.1